Organism: Pseudoduganella aquatica. Proteins placed by automatic annotation (unreviewed entries).

Sub-pathway: (R)-pantoate from 3-methyl-2-oxobutanoate
Step 1 of 2: 3-methyl-2-oxobutanoate hydroxymethyltransferase (EC 2.1.2.11). Genes: panB (GTP77_03925, A0A7X4KKX2)
  (6R)-5,10-methylene-5,6,7,8-tetrahydrofolate + 3-methyl-2-oxobutanoate + H2O = 2-dehydropantoate + (6S)-5,6,7,8-tetrahydrofolate [RHEA:11824]
Step 2 of 2: 2-dehydropantoate 2-reductase (EC 1.1.1.169). Genes: GTP77_01180 (A0A7X4H824), GTP77_27905 (A0A7X4HHK6)
  (R)-pantoate + NADP(+) = 2-dehydropantoate + NADPH + H(+) [RHEA:16233]

Sub-pathway: (R)-pantothenate from (R)-pantoate and beta-alanine
Step 1 of 1: pantoate--beta-alanine ligase (AMP-forming) (EC 6.3.2.1). Genes: panC (GTP77_15210, A0A7X4HDB4)
  (R)-pantoate + beta-alanine + ATP = (R)-pantothenate + AMP + diphosphate + H(+) [RHEA:10912]

Pathway: (R)-pantothenate biosynthesis (cofactor biosynthesis) in Pseudoduganella aquatica.
